Pyruvate metabolism - Aerococcus urinae
KEGG pathway aun00620
Organism: Aerococcus urinae (Prokaryotes > Bacteria > Bacilli > Aerococcus)
Genes are placed on KEGG's reference pathway by orthology. The organism may not use every step.
Only part of this genome's gene assignments is listed here.
Class: Metabolism > Carbohydrate metabolism

Pyruvate oxidation, pyruvate => acetyl-CoA (module M00307, complete in this genome)
(1) Pyruvate + Thiamin diphosphate => 2-(alpha-Hydroxyethyl)thiamine diphosphate. Pyruvate + Thiamin diphosphate <=> 2-(alpha-Hydroxyethyl)thiamine diphosphate + CO2 (R00014, EC 1.2.4.1). Catalysed by pyruvate dehydrogenase E1 component subunit alpha: AWM73_01930; pyruvate dehydrogenase E1 component subunit beta: AWM73_01935.
(2) 2-(alpha-Hydroxyethyl)thiamine diphosphate + Enzyme N6-(lipoyl)lysine <=> [Dihydrolipoyllysine-residue acetyltransferase] S-acetyldihydrolipoyllysine + Thiamin diphosphate (R03270, EC 1.2.4.1). Catalysed by pyruvate dehydrogenase E1 component subunit alpha: AWM73_01930; pyruvate dehydrogenase E1 component subunit beta: AWM73_01935.
(3) [Dihydrolipoyllysine-residue acetyltransferase] S-acetyldihydrolipoyllysine <=> Acetyl-CoA + Enzyme N6-(dihydrolipoyl)lysine. Acetyl-CoA + Enzyme N6-(dihydrolipoyl)lysine <=> CoA + [Dihydrolipoyllysine-residue acetyltransferase] S-acetyldihydrolipoyllysine (R02569, EC 2.3.1.12). Catalysed by pyruvate dehydrogenase E2 component (dihydrolipoyllysine-residue acetyltransferase): AWM73_01940, AWM73_02350.
* Alternative to steps 1-3: Pyruvate => Acetyl-CoA. Pyruvate + CoA + NAD+ <=> Acetyl-CoA + CO2 + NADH + H+ (R00209, EC 1.2.1.104). Catalysed by pyruvate dehydrogenase E1 component subunit alpha: AWM73_01930; pyruvate dehydrogenase E1 component subunit beta: AWM73_01935; dihydrolipoyl dehydrogenase: AWM73_01945, AWM73_02335, AWM73_08790; pyruvate dehydrogenase E2 component (dihydrolipoyllysine-residue acetyltransferase): AWM73_01940, AWM73_02350.
(4) Enzyme N6-(dihydrolipoyl)lysine <=> Enzyme N6-(lipoyl)lysine. Enzyme N6-(dihydrolipoyl)lysine + NAD+ <=> Enzyme N6-(lipoyl)lysine + NADH + H+ (R07618, EC 1.8.1.4). Catalysed by dihydrolipoyl dehydrogenase: AWM73_01945, AWM73_02335, AWM73_08790.

Phosphate acetyltransferase-acetate kinase pathway, acetyl-CoA => acetate (module M00579, complete in this genome)
(1) Acetyl-CoA <=> Acetyl phosphate. Acetyl-CoA + Orthophosphate <=> CoA + Acetyl phosphate (R00230, EC 2.3.1.8). Catalysed by phosphate acetyltransferase: eutD (AWM73_06180).
(2) Acetyl phosphate <=> Acetate. ATP + Acetate <=> ADP + Acetyl phosphate (R00315, EC 2.7.2.1). Catalysed by acetate kinase: AWM73_04995.

C4-dicarboxylic acid cycle, NADP - malic enzyme type (module M00172, partly present)
(1) Phosphoenolpyruvate => Oxaloacetate. Orthophosphate + Oxaloacetate <=> H2O + Phosphoenolpyruvate + CO2 (R00345, EC 4.1.1.31). Catalysed by phosphoenolpyruvate carboxylase: AWM73_08540.
(2) Oxaloacetate <=> (S)-Malate. Reaction R00343.
(3) (S)-Malate <=> Pyruvate + CO2. Reaction R00216.
(4) Pyruvate <=> Phosphoenolpyruvate. ATP + Pyruvate + Orthophosphate <=> AMP + Phosphoenolpyruvate + Diphosphate (R00206, EC 2.7.9.1). Catalysed by pyruvate, orthophosphate dikinase: AWM73_00255.

Further reactions
* Phosphoenolpyruvate => Pyruvate. ATP + Pyruvate <=> ADP + Phosphoenolpyruvate (R00200, EC 2.7.1.40). Catalysed by pyruvate kinase: AWM73_03155.
* Pyruvate => Acetyl phosphate. Pyruvate + Orthophosphate + Oxygen <=> Acetyl phosphate + Hydrogen peroxide + CO2 (R00207, EC 1.2.3.3). Catalysed by pyruvate oxidase: AWM73_05940.
* Acetyl phosphate => Acetate. Acetyl phosphate + H2O <=> Acetate + Orthophosphate (R00317, EC 3.6.1.7). Catalysed by acylphosphatase: AWM73_02950.
* Acetyl-CoA => Acetoacetyl-CoA. 2 Acetyl-CoA <=> CoA + Acetoacetyl-CoA (R00238, EC 2.3.1.9). Catalysed by acetyl-CoA C-acetyltransferase: AWM73_04105.
* Pyruvate => Oxaloacetate. ATP + Pyruvate + HCO3- <=> ADP + Orthophosphate + Oxaloacetate (R00344, EC 6.4.1.1). Catalysed by pyruvate carboxylase: AWM73_02000.
* Acetyl-CoA => Malonyl-CoA. ATP + Acetyl-CoA + HCO3- <=> ADP + Orthophosphate + Malonyl-CoA (R00742, EC 6.4.1.2). Catalysed by acetyl-CoA carboxylase, biotin carboxylase subunit: AWM73_04840; acetyl-CoA carboxylase carboxyl transferase subunit alpha: AWM73_04830; acetyl-CoA carboxylase carboxyl transferase subunit beta: AWM73_04835.
* Acetyl-CoA <=> Acetate. Acetyl-CoA + Propanoate <=> Acetate + Propanoyl-CoA (R00928, EC 2.8.3.1). Catalysed by propionate CoA-transferase: AWM73_04100.
* (R)-Lactate <=> Pyruvate. (R)-Lactate + NAD+ <=> Pyruvate + NADH + H+ (R00704, EC 1.1.1.28). Catalysed by D-lactate dehydrogenase: AWM73_00805, AWM73_06660.
* Phosphoenolpyruvate => Pyruvate. Nucleoside triphosphate + Pyruvate <=> NDP + Phosphoenolpyruvate (R02320, EC 2.7.1.40). Catalysed by pyruvate kinase: AWM73_03155.
* (S)-Malate <=> Fumarate. (S)-Malate <=> Fumarate + H2O (R01082, EC 4.2.1.2). Catalysed by fumarate hydratase, class II: AWM73_08380.
* (S)-Lactate <=> Pyruvate. (S)-Lactate + NAD+ <=> Pyruvate + NADH + H+ (R00703, EC 1.1.1.27). Catalysed by L-lactate dehydrogenase: ldh (AWM73_05000), AWM73_06725.
* Acetaldehyde <=> Acetyl-CoA. Acetaldehyde + CoA + NAD+ <=> Acetyl-CoA + NADH + H+ (R00228, EC 1.2.1.10). Catalysed by acetaldehyde dehydrogenase / alcohol dehydrogenase: AWM73_00170.
* Acetaldehyde <=> Acetate. Acetaldehyde + NAD+ + H2O <=> Acetate + NADH + H+ (R00710, EC 1.2.1.3). Catalysed by aldehyde dehydrogenase (NAD+): AWM73_00945, AWM73_04225.
* Ethanol <=> Acetaldehyde. Ethanol + NAD+ <=> Acetaldehyde + NADH + H+ (R00754, EC 1.1.1.1). Catalysed by acetaldehyde dehydrogenase / alcohol dehydrogenase: AWM73_00170.
* (R)-S-Lactoylglutathione => (R)-Lactate. (R)-S-Lactoylglutathione + H2O <=> Glutathione + (R)-Lactate (R01736, EC 3.1.2.6). Catalysed by hydroxyacylglutathione hydrolase: AWM73_04520.
* (R)-S-Lactoylglutathione <=> Methylglyoxal. (R)-S-Lactoylglutathione <=> Glutathione + Methylglyoxal (R02530, EC 4.4.1.5). Catalysed by lactoylglutathione lyase: AWM73_03960.

Modules complete in this genome
* Phosphate acetyltransferase-acetate kinase pathway, acetyl-CoA => acetate (M00579)
* Pyruvate oxidation, pyruvate => acetyl-CoA (M00307)
